Oxidative phosphorylation - Cicer arietinum (chickpea)
KEGG pathway cam00190
Organism: Cicer arietinum (chickpea) (Eukaryotes > Plants > Eudicots > Pea family)
Genes are placed on KEGG's reference pathway by orthology. The organism may not use every step.
Class: Metabolism > Energy metabolism

Reactions:
  Succinate + Quinone => Fumarate + Hydroquinone. Quinone + Succinate <=> Hydroquinone + Fumarate (R02164, EC 1.3.5.1). Catalysed by succinate dehydrogenase (ubiquinone) flavoprotein subunit: 101500295, 101513215; succinate dehydrogenase (ubiquinone) iron-sulfur subunit: 101492705; succinate dehydrogenase (ubiquinone) cytochrome b560 subunit: 101495449; succinate dehydrogenase (ubiquinone) subunit 4: 101509193.
  Ubiquinone + NADH + H+ => Ubiquinol + NAD+. Ubiquinone + NADH + H+ + 4 H+ <=> Ubiquinol + NAD+ + 4 H+ (R11945, EC 7.1.1.2). Catalysed by NADH-ubiquinone oxidoreductase chain 1: 101490819; NADH dehydrogenase (ubiquinone) Fe-S protein 1: 101498632; NADH dehydrogenase (ubiquinone) Fe-S protein 7: 101513804; NADH dehydrogenase (ubiquinone) Fe-S protein 8: 101495471; NADH dehydrogenase (ubiquinone) flavoprotein 1: 101504056; NADH dehydrogenase (ubiquinone) flavoprotein 2: 101506999; NAD(P)H-quinone oxidoreductase subunit 1: ndhA (6797538); NAD(P)H-quinone oxidoreductase subunit 2: ndhB (6797520); NAD(P)H-quinone oxidoreductase subunit 3: ndhC (6797476); NAD(P)H-quinone oxidoreductase subunit 4: ndhD (6797543); NAD(P)H-quinone oxidoreductase subunit 4L: ndhE (6797541); NAD(P)H-quinone oxidoreductase subunit 5: ndhF (6797547); NAD(P)H-quinone oxidoreductase subunit 6: ndhG (6797540); NAD(P)H-quinone oxidoreductase subunit H: ndhH (6797537); NAD(P)H-quinone oxidoreductase subunit I: ndhI (6797539); NAD(P)H-quinone oxidoreductase subunit J: ndhJ (6797558); NAD(P)H-quinone oxidoreductase subunit K: ndhK (6797534).
  Ubiquinone + Succinate <=> Ubiquinol + Fumarate (R13223, EC 1.3.5.1). Catalysed by succinate dehydrogenase (ubiquinone) flavoprotein subunit: 101500295, 101513215; succinate dehydrogenase (ubiquinone) iron-sulfur subunit: 101492705.

Other genes on the map:
  101504736: NADH dehydrogenase [ubiquinone] iron-sulfur protein 4, mitochondrial [K03937]
  105851843: NADH dehydrogenase [ubiquinone] iron-sulfur protein 5-B [K03938]
  101489856: NADH dehydrogenase [ubiquinone] iron-sulfur protein 6, mitochondrial [K03939]
  101495390: NADH dehydrogenase [ubiquinone] 1 alpha subcomplex subunit 1 [K03945]
  101494227: NADH dehydrogenase [ubiquinone] 1 alpha subcomplex subunit 2-like [K03946]
  101513965: NADH dehydrogenase [ubiquinone] 1 alpha subcomplex subunit 2-like [K03946]
  101490710: probable NADH dehydrogenase [ubiquinone] 1 alpha subcomplex subunit 5, mitochondrial [K03949]
  101494423: NADH dehydrogenase [ubiquinone] 1 alpha subcomplex subunit 6 [K03950]
  101506253: NADH dehydrogenase [ubiquinone] 1 alpha subcomplex subunit 8-B [K03952]
  101514558: NADH dehydrogenase [ubiquinone] 1 alpha subcomplex subunit 9, mitochondrial [K03953]
  101495415: acyl carrier protein 1, mitochondrial [K03955]
  101497654: acyl carrier protein 3, mitochondrial [K03955]
  101515192: acyl carrier protein 2, mitochondrial [K03955]
  101494639: probable NADH dehydrogenase [ubiquinone] 1 alpha subcomplex subunit 12 [K11352]
  101508452: NADH dehydrogenase [ubiquinone] 1 alpha subcomplex subunit 13-B [K11353]
  101496530: NADH dehydrogenase [ubiquinone] 1 beta subcomplex subunit 7 [K03963]
  101507510: NADH dehydrogenase [ubiquinone] 1 beta subcomplex subunit 9 [K03965]
  101502099: NADH dehydrogenase [ubiquinone] 1 beta subcomplex subunit 10-B [K03966]
  101502575: external alternative NAD(P)H-ubiquinone oxidoreductase B2, mitochondrial-like [K03885; EC 1.6.5.9]
  101502969: internal alternative NAD(P)H-ubiquinone oxidoreductase A2, mitochondrial-like [K03885; EC 1.6.5.9]
  101503077: internal alternative NAD(P)H-ubiquinone oxidoreductase A1, mitochondrial [K03885; EC 1.6.5.9]
  101505730: internal alternative NAD(P)H-ubiquinone oxidoreductase A2, mitochondrial-like isoform X1 [K03885; EC 1.6.5.9]
  101508266: external alternative NAD(P)H-ubiquinone oxidoreductase B1, mitochondrial isoform X1 [K03885; EC 1.6.5.9]
  101508589: external alternative NAD(P)H-ubiquinone oxidoreductase B3, mitochondrial-like [K03885; EC 1.6.5.9]
  101508897: external alternative NAD(P)H-ubiquinone oxidoreductase B2, mitochondrial-like [K03885; EC 1.6.5.9]
  101510826: internal alternative NAD(P)H-ubiquinone oxidoreductase A2, mitochondrial-like [K03885; EC 1.6.5.9]
  101511521: cytochrome b-c1 complex subunit Rieske-4, mitochondrial-like [K00411; EC 7.1.1.8]
  101498224: cytochrome c1-2, heme protein, mitochondrial [K00413]
  101498801: cytochrome c1-2, heme protein, mitochondrial-like isoform X1 [K00413]
  101501406: cytochrome b-c1 complex subunit 6-1, mitochondrial [K00416]
  101502050: cytochrome b-c1 complex subunit 6-1, mitochondrial-like [K00416]
  101508456: cytochrome b-c1 complex subunit 7-2, mitochondrial-like [K00417]
  101508529: cytochrome b-c1 complex subunit 9, mitochondrial [K00419]
  101511427: protoheme IX farnesyltransferase, mitochondrial [K02257; EC 2.5.1.141]
  101495040: cytochrome c oxidase subunit 5b-2, mitochondrial-like [K02265]
  101502054: cytochrome c oxidase subunit 5b-2, mitochondrial-like [K02265]
  101498324: cytochrome c oxidase subunit 6a, mitochondrial [K02266]
  101497582: putative cytochrome c oxidase subunit 6b-like [K02267]
  101502386: cytochrome c oxidase subunit 6b-3 [K02267]
  101506367: uncharacterized protein [K02267]
  101492776: cytochrome c oxidase assembly protein COX11, mitochondrial [K02258]
  101495733: heme [K02259; EC 1.17.99.9]
  101498227: cytochrome c oxidase copper chaperone 1-like [K02260]
  101513313: uncharacterized protein [K02260]
  101493056: cytochrome c-2 [K08738]
  101496290: cytochrome c-2 [K08738]
  atpA (6797510): ATP synthase CF1 alpha subunit [K02111; EC 7.1.2.2, 7.2.2.1]
  atpB (6797493): ATP synthase CF1 beta subunit [K02112; EC 7.1.2.2, 7.2.2.1]
  101488642: ATP synthase gamma chain, chloroplastic-like [K02115]
  101502783: ATP synthase gamma chain, chloroplastic [K02115]
  101489929: ATP synthase subunit delta, chloroplastic [K02113]
  101512631: ATP synthase delta chain, chloroplastic [K02113]
  113787047: ATP synthase epsilon chain, chloroplastic [K02114]
  atpE (6797498): ATP synthase CF1 epsilon subunit [K02114]
  atpI (6797466): ATP synthase CF0 [K02108]
  101500760: ATP synthase subunit b', chloroplastic [K02109]
  atpF (6797512): ATP synthase CF0 [K02109]
  atpH (6797489): ATP synthase CF0 [K02110]

Modules complete in this genome:
  NAD(P)H:quinone oxidoreductase, chloroplasts and cyanobacteria (M00145)
  Succinate dehydrogenase (ubiquinone) (M00148)
  F-type ATPase, prokaryotes and chloroplasts (M00157)
